NAD(+) biosynthesis in Simonsiella muelleri ATCC 29453

Class: Cofactor biosynthesis. Proteins placed by automatic annotation (unreviewed entries).

Sub-pathway: nicotinate D-ribonucleotide from nicotinate
Step 1 of 1: nicotinate phosphoribosyltransferase (EC 6.3.4.21). Genes: pncB (HMPREF9021_00676, V9HDB1)
  5-phospho-alpha-D-ribose 1-diphosphate + nicotinate + ATP + H2O = nicotinate beta-D-ribonucleotide + ADP + phosphate + diphosphate [RHEA:36163]

Sub-pathway: deamido-NAD(+) from nicotinate D-ribonucleotide
Step 1 of 1: nicotinate-nucleotide adenylyltransferase (EC 2.7.7.18). Genes: nadD (HMPREF9021_01238, V9H8I3)
  nicotinate beta-D-ribonucleotide + ATP + H(+) = deamido-NAD(+) + diphosphate [RHEA:22860]

Sub-pathway: NAD(+) from deamido-NAD(+) (ammonia route)
Step 1 of 1: NAD(+) synthase (EC 6.3.1.5). Genes: HMPREF9021_01505 (V9HKM1)
  deamido-NAD(+) + NH4(+) + ATP = AMP + diphosphate + NAD(+) + H(+) [RHEA:21188]
